Phosphonate and phosphinate metabolism - Xanthobacter versatilis
KEGG pathway xau00440
Organism: Xanthobacter versatilis (Prokaryotes > Bacteria > Alphaproteobacteria > Xanthobacter)
Projected from a reference pathway through KEGG orthologs, so not all of it need apply to this organism.
Class: Metabolism > Metabolism of other amino acids

Reactions
- Methylphosphonate => alpha-D-Ribose 1-methylphosphonate 5-triphosphate. ATP + Methylphosphonate <=> alpha-D-Ribose 1-methylphosphonate 5-triphosphate + Adenine (R10185, EC 2.7.8.37). Catalysed by alpha-D-ribose 1-methylphosphonate 5-triphosphate synthase subunit PhnL: Xaut_1311; alpha-D-ribose 1-methylphosphonate 5-triphosphate synthase subunit PhnI: Xaut_1314; alpha-D-ribose 1-methylphosphonate 5-triphosphate synthase subunit PhnH: Xaut_1315; alpha-D-ribose 1-methylphosphonate 5-triphosphate synthase subunit PhnG: Xaut_1316.
- alpha-D-Ribose 1-methylphosphonate 5-triphosphate => alpha-D-Ribose 1-methylphosphonate 5-phosphate. alpha-D-Ribose 1-methylphosphonate 5-triphosphate + H2O <=> alpha-D-Ribose 1-methylphosphonate 5-phosphate + Diphosphate (R10186, EC 3.6.1.63). Catalysed by alpha-D-ribose 1-methylphosphonate 5-triphosphate diphosphatase: Xaut_0015, Xaut_1310.
- alpha-D-Ribose 1-methylphosphonate 5-phosphate => Methane + alpha-D-Ribose 1,2-cyclic phosphate 5-phosphate. alpha-D-Ribose 1-methylphosphonate 5-phosphate + S-Adenosyl-L-methionine + Reduced acceptor <=> alpha-D-Ribose 1,2-cyclic phosphate 5-phosphate + Methane + L-Methionine + 5'-Deoxyadenosine + Acceptor (R10204, EC 4.7.1.1). Catalysed by alpha-D-ribose 1-methylphosphonate 5-phosphate C-P lyase: Xaut_1313.
- alpha-D-Ribose 1,2-cyclic phosphate 5-phosphate => D-Ribose 1,5-bisphosphate. alpha-D-Ribose 1,2-cyclic phosphate 5-phosphate + H2O <=> D-Ribose 1,5-bisphosphate (R10205, EC 3.1.4.55). Catalysed by phosphoribosyl 1,2-cyclic phosphate phosphodiesterase: Xaut_4389.
